Fatty Acid Metabolism in Salinivibrio proteolyticus DSM 19052
Subsystem of EMBL GEMs Salinivibrio proteolyticus DSM 19052, a genome-scale metabolic model of Salinivibrio proteolyticus DSM 19052. It holds 8 reactions and 5 genes.
The model file names no subsystems; reactions are grouped by the subsystem or pathway that their identifiers have in BiGG, VMH, KEGG or MetaCyc, so a group may be only a fragment of its pathway.

- H+ + NADPH + O2 + Palmitoyl-CoA (n-C16:0CoA) -> 2 H2O + Hexadecenoyl-CoA (n-C16:1CoA) + NADP+ in the cytosol. Palmitoyl CoA desaturase  n C160CoA   n C161CoA (EC 1.14.19.1), encoded by WP_077675294.1.
- H+ + NADPH + O2 + Stearoyl-CoA (n-C18:0CoA) -> 2 H2O + NADP+ + Octadecenoyl-CoA (n-C18:1CoA) in the cytosol. Stearoyl CoA desaturase  n C180CoA   n C181CoA (EC 1.14.19.1), encoded by WP_077675294.1.
- ATP + 7 CoA + 6 FAD + 6 H2O + 6 NAD+ + Tetradecanoate (n-C14:0) -> 7 Acetyl-CoA + AMP + 6 FADH2 + 6 H+ + 6 NADH + Diphosphate in the cytosol. Fatty acid oxidation (tetradecanoate), encoded by WP_077675317.1 and WP_077675576.1 and WP_077675901.1 and WP_077675902.1.
- H2O + Phosphatidyl 1D myo inositol -> 1,2-Diacyl-sn-glycerol (dihexadecanoyl, n-C16:0) + H+ + 1D-myo-Inositol 1-phosphate in the cytosol. PLCD, no gene assigned.
- H2O + Phosphatidylethanolamine (dihexadecanoyl, n-C16:0) -> 2-Acyl-sn-glycero-3-phosphoethanolamine (n-C16:0) + H+ + Hexadecanoate (n-C16:0) in the cytosol. PLIPA1E160 (EC 3.1.1.32), no gene assigned.
- ATP + 8 CoA + 7 FAD + 7 H2O + Hexadecanoate (n-C16:0) + 7 NAD+ -> 8 Acetyl-CoA + AMP + 7 FADH2 + 7 H+ + 7 NADH + Diphosphate in the cytosol. Fatty acid oxidation (n-C16:0), encoded by WP_077675317.1 and WP_077675576.1 and WP_077675901.1 and WP_077675902.1.
- H2O + Phosphatidylethanolamine (dioctadecanoyl, n-C18:0) -> 2-Acyl-sn-glycero-3-phosphoethanolamine (n-C18:0) + H+ + Octadecanoate (n-C18:0) in the cytosol. PLIPA1E180 (EC 3.1.1.32), no gene assigned.
- ATP + 9 CoA + 8 FAD + 8 H2O + 8 NAD+ + Octadecanoate (n-C18:0) -> 9 Acetyl-CoA + AMP + 8 FADH2 + 8 H+ + 8 NADH + Diphosphate in the cytosol. Fatty acid oxidation (octadecanoate), encoded by WP_077675317.1 and WP_077675576.1 and WP_077675901.1 and WP_077675902.1.

Genes: WP_077675294.1, WP_077675317.1, WP_077675576.1, WP_077675901.1, WP_077675902.1